Vesicle trafficking > post-Golgi trafficking > vesicle tethering > HOPS/CORVET tethering complexes > CORVET-specific component VPS3
Cenchrus purpureus, MapMan bin assignment (PLAZA 5.0)

Identifier: 22.3.4.9.7
Parent bin: Vesicle trafficking > post-Golgi trafficking > vesicle tethering > HOPS/CORVET tethering complexes

Genes assigned to this bin (4):
- GWHGAORA004727
- GWHGAORA004818
- GWHGAORA039754
- GWHGAORA064062
